Pathway: Fatty acid degradation - Pandoraea sputorum
KEGG pathway pspu00071
Organism: Pandoraea sputorum (Prokaryotes > Bacteria > Betaproteobacteria > Pandoraea)
Projected from a reference pathway through KEGG orthologs, so not all of it need apply to this organism.
Only part of this genome's gene assignments is listed here.
Class: Metabolism > Lipid metabolism

[beta-Oxidation (module M00087, complete in this genome)]
1. Palmitoyl-CoA => trans-Hexadec-2-enoyl-CoA. Palmitoyl-CoA + FAD <=> trans-Hexadec-2-enoyl-CoA + FADH2 (R01279, EC 1.3.8.7, 1.3.99.-). Catalysed by acyl-CoA dehydrogenase: NA29_19100; acyl-CoA dehydrogenase: NA29_14520.
2. trans-Hexadec-2-enoyl-CoA <=> (S)-3-Hydroxyhexadecanoyl-CoA. (S)-3-Hydroxyhexadecanoyl-CoA <=> trans-Hexadec-2-enoyl-CoA + H2O (R04738, EC 4.2.1.17). Catalysed by enoyl-CoA hydratase: NA29_01485.
3. (S)-3-Hydroxyhexadecanoyl-CoA <=> 3-Oxopalmitoyl-CoA. (S)-3-Hydroxyhexadecanoyl-CoA + NAD+ <=> 3-Oxopalmitoyl-CoA + NADH + H+ (R04737, EC 1.1.1.35). Catalysed by 3-hydroxyacyl-CoA dehydrogenase: NA29_08715, NA29_14655.
4. 3-Oxopalmitoyl-CoA <=> Tetradecanoyl-CoA + Acetyl-CoA. Tetradecanoyl-CoA + Acetyl-CoA <=> CoA + 3-Oxopalmitoyl-CoA (R03991, EC 2.3.1.16). Catalysed by acetyl-CoA acyltransferase: NA29_08720.
5. Tetradecanoyl-CoA => trans-Tetradec-2-enoyl-CoA. Tetradecanoyl-CoA + FAD <=> trans-Tetradec-2-enoyl-CoA + FADH2 (R03990, EC 1.3.8.7, 1.3.99.-). Catalysed by acyl-CoA dehydrogenase: NA29_19100; acyl-CoA dehydrogenase: NA29_14520.
6. trans-Tetradec-2-enoyl-CoA <=> (S)-3-Hydroxytetradecanoyl-CoA. (S)-3-Hydroxytetradecanoyl-CoA <=> trans-Tetradec-2-enoyl-CoA + H2O (R04740, EC 4.2.1.17). Catalysed by enoyl-CoA hydratase: NA29_01485.
7. (S)-3-Hydroxytetradecanoyl-CoA <=> 3-Oxotetradecanoyl-CoA. (S)-3-Hydroxytetradecanoyl-CoA + NAD+ <=> 3-Oxotetradecanoyl-CoA + NADH (R04739, EC 1.1.1.35). Catalysed by 3-hydroxyacyl-CoA dehydrogenase: NA29_08715, NA29_14655.
8. 3-Oxotetradecanoyl-CoA <=> Lauroyl-CoA + Acetyl-CoA. Lauroyl-CoA + Acetyl-CoA <=> CoA + 3-Oxotetradecanoyl-CoA (R03858, EC 2.3.1.16). Catalysed by acetyl-CoA acyltransferase: NA29_08720.
9. Lauroyl-CoA => 2-trans-Dodecenoyl-CoA. Lauroyl-CoA + FAD <=> 2-trans-Dodecenoyl-CoA + FADH2 (R03857, EC 1.3.8.7, 1.3.99.-). Catalysed by acyl-CoA dehydrogenase: NA29_19100; acyl-CoA dehydrogenase: NA29_14520.
10. 2-trans-Dodecenoyl-CoA <=> (S)-3-Hydroxydodecanoyl-CoA. (S)-3-Hydroxydodecanoyl-CoA <=> 2-trans-Dodecenoyl-CoA + H2O (R04170, EC 4.2.1.17). Catalysed by enoyl-CoA hydratase: NA29_01485.
11. (S)-3-Hydroxydodecanoyl-CoA <=> 3-Oxododecanoyl-CoA. (S)-3-Hydroxydodecanoyl-CoA + NAD+ <=> 3-Oxododecanoyl-CoA + NADH + H+ (R04741, EC 1.1.1.35). Catalysed by 3-hydroxyacyl-CoA dehydrogenase: NA29_08715, NA29_14655.
12. 3-Oxododecanoyl-CoA <=> Decanoyl-CoA + Acetyl-CoA. Decanoyl-CoA + Acetyl-CoA <=> CoA + 3-Oxododecanoyl-CoA (R04742, EC 2.3.1.16). Catalysed by acetyl-CoA acyltransferase: NA29_08720.
13. Decanoyl-CoA => trans-Dec-2-enoyl-CoA. Decanoyl-CoA + FAD <=> trans-Dec-2-enoyl-CoA + FADH2 (R04754, EC 1.3.8.7, 1.3.99.-). Catalysed by acyl-CoA dehydrogenase: NA29_19100; acyl-CoA dehydrogenase: NA29_14520.
14. trans-Dec-2-enoyl-CoA <=> (S)-Hydroxydecanoyl-CoA. (S)-Hydroxydecanoyl-CoA <=> trans-Dec-2-enoyl-CoA + H2O (R04744, EC 4.2.1.17). Catalysed by enoyl-CoA hydratase: NA29_01485.
15. (S)-Hydroxydecanoyl-CoA <=> 3-Oxodecanoyl-CoA. (S)-Hydroxydecanoyl-CoA + NAD+ <=> 3-Oxodecanoyl-CoA + NADH + H+ (R04743, EC 1.1.1.35). Catalysed by 3-hydroxyacyl-CoA dehydrogenase: NA29_08715, NA29_14655.
16. 3-Oxodecanoyl-CoA <=> Octanoyl-CoA + Acetyl-CoA. Octanoyl-CoA + Acetyl-CoA <=> CoA + 3-Oxodecanoyl-CoA (R03778, EC 2.3.1.16). Catalysed by acetyl-CoA acyltransferase: NA29_08720.
17. Octanoyl-CoA => trans-Oct-2-enoyl-CoA. Octanoyl-CoA + FAD <=> trans-Oct-2-enoyl-CoA + FADH2 (R03777, EC 1.3.8.7, 1.3.99.-). Catalysed by acyl-CoA dehydrogenase: NA29_19100; acyl-CoA dehydrogenase: NA29_14520.
18. trans-Oct-2-enoyl-CoA <=> (S)-3-Hydroxyoctanoyl-CoA. (S)-3-Hydroxyoctanoyl-CoA <=> trans-Oct-2-enoyl-CoA + H2O (R04746, EC 4.2.1.17). Catalysed by enoyl-CoA hydratase: NA29_01485.
19. (S)-3-Hydroxyoctanoyl-CoA <=> 3-Oxooctanoyl-CoA. (S)-3-Hydroxyoctanoyl-CoA + NAD+ <=> 3-Oxooctanoyl-CoA + NADH + H+ (R04745, EC 1.1.1.35). Catalysed by 3-hydroxyacyl-CoA dehydrogenase: NA29_08715, NA29_14655.
20. 3-Oxooctanoyl-CoA <=> Hexanoyl-CoA + Acetyl-CoA. Hexanoyl-CoA + Acetyl-CoA <=> CoA + 3-Oxooctanoyl-CoA (R04747, EC 2.3.1.16). Catalysed by acetyl-CoA acyltransferase: NA29_08720.
21. Hexanoyl-CoA => trans-Hex-2-enoyl-CoA. Hexanoyl-CoA + FAD <=> trans-Hex-2-enoyl-CoA + FADH2 (R04751, EC 1.3.8.7, 1.3.99.-). Catalysed by acyl-CoA dehydrogenase: NA29_19100; acyl-CoA dehydrogenase: NA29_14520.
22. trans-Hex-2-enoyl-CoA <=> (S)-Hydroxyhexanoyl-CoA. (S)-Hydroxyhexanoyl-CoA <=> trans-Hex-2-enoyl-CoA + H2O (R04749, EC 4.2.1.17). Catalysed by enoyl-CoA hydratase: NA29_01485.
23. (S)-Hydroxyhexanoyl-CoA <=> 3-Oxohexanoyl-CoA. (S)-Hydroxyhexanoyl-CoA + NAD+ <=> 3-Oxohexanoyl-CoA + NADH + H+ (R04748, EC 1.1.1.35). Catalysed by 3-hydroxyacyl-CoA dehydrogenase: NA29_08715, NA29_14655.
24. 3-Oxohexanoyl-CoA <=> Butanoyl-CoA + Acetyl-CoA. Acetyl-CoA + Butanoyl-CoA <=> CoA + 3-Oxohexanoyl-CoA (R01177, EC 2.3.1.16, 2.3.1.9). Catalysed by acetyl-CoA C-acetyltransferase: NA29_04855, NA29_06345, NA29_14150, NA29_14175, NA29_14505, NA29_23450; acetyl-CoA acyltransferase: NA29_08720.
25. Butanoyl-CoA => Crotonoyl-CoA. Butanoyl-CoA + FAD <=> FADH2 + Crotonoyl-CoA (R01175, EC 1.3.8.7, 1.3.99.-). Catalysed by acyl-CoA dehydrogenase: NA29_19100; acyl-CoA dehydrogenase: NA29_14520.
26. Crotonoyl-CoA <=> (S)-3-Hydroxybutanoyl-CoA. (S)-3-Hydroxybutanoyl-CoA <=> Crotonoyl-CoA + H2O (R03026, EC 4.2.1.17). Catalysed by enoyl-CoA hydratase: NA29_01485.
27. (S)-3-Hydroxybutanoyl-CoA <=> Acetoacetyl-CoA. (S)-3-Hydroxybutanoyl-CoA + NAD+ <=> Acetoacetyl-CoA + NADH + H+ (R01975, EC 1.1.1.35). Catalysed by 3-hydroxyacyl-CoA dehydrogenase: NA29_08715, NA29_14655.
28. Acetoacetyl-CoA <=> Acetyl-CoA. 2 Acetyl-CoA <=> CoA + Acetoacetyl-CoA (R00238, EC 2.3.1.16, 2.3.1.9). Catalysed by acetyl-CoA C-acetyltransferase: NA29_04855, NA29_06345, NA29_14150, NA29_14175, NA29_14505, NA29_23450; acetyl-CoA acyltransferase: NA29_08720.

[Further reactions]
- Hexadecanoic acid <=> Palmitoyl-CoA. ATP + Hexadecanoic acid + CoA <=> AMP + Palmitoyl-CoA + Diphosphate (R01280, EC 6.2.1.3). Catalysed by long-chain-fatty-acid---CoA ligase: NA29_14500, NA29_24300.
- Glutaryl-CoA => Crotonoyl-CoA. Glutaryl-CoA + FAD <=> FADH2 + Crotonoyl-CoA + CO2 (R02487, EC 1.3.8.6). Catalysed by glutaryl-CoA dehydrogenase: NA29_10005.
- Primary alcohol <=> Aldehyde. Primary alcohol + NAD+ <=> Aldehyde + NADH + H+ (R00623, EC 1.1.1.1). Catalysed by S-(hydroxymethyl)glutathione dehydrogenase / alcohol dehydrogenase: NA29_00220; alcohol dehydrogenase, propanol-preferring: NA29_16180; alcohol dehydrogenase: NA29_01940.
- Aldehyde <=> Fatty acid. Aldehyde + NAD+ + H2O <=> Fatty acid + NADH + H+ (R00631, EC 1.2.1.3). Catalysed by aldehyde dehydrogenase (NAD+): NA29_10805, NA29_17045, NA29_21645.
- Oxidized rubredoxin => Reduced rubredoxin. 2 Reduced rubredoxin + NAD+ + H+ <=> 2 Oxidized rubredoxin + NADH (R02000, EC 1.18.1.3). Catalysed by 3-phenylpropionate/trans-cinnamate dioxygenase ferredoxin reductase component: NA29_13010, NA29_14990.

[Modules complete in this genome]
- beta-Oxidation, acyl-CoA synthesis (M00086)
- beta-Oxidation (M00087)
